Carbohydrate-active enzymes of one genome, by CAZy family (locus or protein name [GenBank protein]).
Glycoside Hydrolases (GH) in 37 proteins; GlycosylTransferases (GT) in 36 proteins; Polysaccharide Lyases (PL) in 2 proteins; Carbohydrate Esterases (CE) in 3 proteins; Carbohydrate-Binding Modules (CBM) in 5 proteins

GH3 (3): MCERH10_02053 [CAN1548115.1]; MCERH10_00970 [CAN1517218.1]; MCERH10_00204 [CAN1491398.1]
GH5 (1): MCERH10_03074 [CAN1568828.1]
GH13 (5): MCERH10_00899 [CAN1514792.1]; MCERH10_01093 [CAN1521372.1]; MCERH10_01777 [CAN1541536.1]; MCERH10_01976 [CAN1546452.1]; MCERH10_01540 [CAN1535341.1]
GH16 (1): MCERH10_02051 [CAN1548066.1]
GH23 (5): MCERH10_02196 [CAN1551490.1]; MCERH10_00863 [CAN1513601.1]; MCERH10_01281 [CAN1527711.1]; MCERH10_00092 [CAN1487491.1]; MCERH10_02661 [CAN1561296.1]
GH24 (1): MCERH10_02798 [CAN1563828.1]
GH36 (1): MCERH10_00769 [CAN1510491.1]
GH42 (1): MCERH10_01213 [CAN1525508.1]
GH43+CBM91 (1): MCERH10_01733 [CAN1540403.1]
GH53 (1): MCERH10_01755 [CAN1540979.1]
GH68 (1): MCERH10_01684 [CAN1539170.1]
GH77 (1): MCERH10_01532 [CAN1535111.1]
GH78 (1): MCERH10_01001 [CAN1518224.1]
GH84 (1): MCERH10_00515 [CAN1501898.1]
GH92 (1): MCERH10_00895 [CAN1514656.1]
GH97 (1): MCERH10_00823 [CAN1512291.1]
GH102 (1): MCERH10_01091 [CAN1521303.1]
GH103 (1): MCERH10_00817 [CAN1512090.1]
GH133 (1): MCERH10_03068 [CAN1568717.1]
GH171 (2): MCERH10_01345 [CAN1529747.1]; MCERH10_01241 [CAN1526460.1]
GH188 (1): MCERH10_00968 [CAN1517147.1]
GHnc (2): MCERH10_03079 [CAN1568919.1]; MCERH10_02023 [CAN1547431.1]
GT2 (14): MCERH10_00790 [CAN1511197.1]; MCERH10_00664 [CAN1506978.1]; MCERH10_00636 [CAN1506042.1]; MCERH10_00668 (fragment) [CAN1507091.1]; MCERH10_00667 (fragment) [CAN1507056.1]; MCERH10_00281 [CAN1493954.1]; MCERH10_02194 [CAN1551442.1]; MCERH10_00608 [CAN1505062.1]; MCERH10_00634 [CAN1505971.1]; MCERH10_01398 [CAN1531330.1]; MCERH10_01502 [CAN1534265.1]; MCERH10_00793 [CAN1511300.1]; MCERH10_02262 [CAN1553049.1]; MCERH10_00757 [CAN1510081.1]
GT2+GT2 (1): MCERH10_00677 [CAN1507405.1]
GT4 (6): MCERH10_00230 [CAN1492281.1]; MCERH10_01870 [CAN1543812.1]; MCERH10_00675 [CAN1507333.1]; MCERH10_00227 [CAN1492177.1]; MCERH10_00695 [CAN1508021.1]; MCERH10_00943 [CAN1516310.1]
GT8 (1): MCERH10_02156 [CAN1550552.1]
GT9 (1): MCERH10_01871 [CAN1543839.1]
GT19 (1): MCERH10_00034 [CAN1485494.1]
GT26 (1): MCERH10_01223 [CAN1525852.1]
GT28 (1): MCERH10_00430 [CAN1498961.1]
GT30 (1): MCERH10_03098 [CAN1569256.1]
GT51 (4): MCERH10_02089 [CAN1548964.1]; MCERH10_00396 [CAN1497809.1]; MCERH10_00472 [CAN1500395.1]; MCERH10_02581 [CAN1559736.1]
GT111 (1): MCERH10_02151 [CAN1550450.1]
GT119 (2): MCERH10_02448 [CAN1557225.1]; MCERH10_00431 [CAN1498995.1]
GTnc (2): MCERH10_00231 (fragment) [CAN1492315.1]; MCERH10_02152 [CAN1550474.1]
PL1 (2): MCERH10_01740 [CAN1540588.1]; MCERH10_01745 [CAN1540719.1]
CE4 (1): MCERH10_01639 [CAN1537983.1]
CE9 (1): MCERH10_01520 [CAN1534775.1]
CE11 (1): MCERH10_02322 [CAN1554341.1]
CBM48+GH13 (3): MCERH10_01554 [CAN1535736.1]; MCERH10_01533 [CAN1535139.1]; MCERH10_01534 [CAN1535167.1]
CBM50+CBM50 (1): MCERH10_00398 [CAN1497875.1]

Name of this entry: Caulobacteraceae bacterium isolate RH-10.